# DNA damage response > nonhomologous end-joining (NHEJ) repair > LIG4-XRCC4 ligase complex

Organism: Triticum turgidum
Source: MapMan bin assignment (PLAZA 5.0)

DNA damage response > nonhomologous end-joining (NHEJ) repair > LIG4-XRCC4 ligase complex > DNA ligase component LIG4 (2):
TRITD2Av1G250540, TRITD2Bv1G212650

DNA damage response > nonhomologous end-joining (NHEJ) repair > LIG4-XRCC4 ligase complex > component XRCC4 (2):
TRITD5Bv1G196030, TRITD5Av1G201070

Identifier: 14.4.3
Parent bin: DNA damage response > nonhomologous end-joining (NHEJ) repair
Child terms with annotated genes: DNA damage response > nonhomologous end-joining (NHEJ) repair > LIG4-XRCC4 ligase complex > DNA ligase component LIG4 (2); DNA damage response > nonhomologous end-joining (NHEJ) repair > LIG4-XRCC4 ligase complex > component XRCC4 (2)
